Organism: Acinetobacter bereziniae LMG 1003 = CIP 70.12. Proteins placed by automatic annotation (unreviewed entries).

Sub-pathway: protoheme from protoporphyrin-IX
Step 1 of 1: protoporphyrin ferrochelatase (EC 4.98.1.1); coproporphyrin ferrochelatase (EC 4.99.1.9). Genes: hemH (F938_03774, N9EEL4)
  heme b + 2 H(+) = protoporphyrin IX + Fe(2+) [RHEA:22584]
  Fe-coproporphyrin III + 2 H(+) = coproporphyrin III + Fe(2+) [RHEA:49572]

Pathway: protoheme biosynthesis (porphyrin-containing compound metabolism) in Acinetobacter bereziniae LMG 1003 = CIP 70.12.
